Coenzyme A biosynthesis in Cryobacterium lyxosi

Class: Cofactor biosynthesis. Proteins placed by automatic annotation (unreviewed entries).

Sub-pathway: CoA from (R)-pantothenate
Step 1 of 5: pantothenate kinase (EC 2.7.1.33). Genes: coaA (E3T27_11815, A0A4R8ZDE6)
  (R)-pantothenate + ATP = (R)-4'-phosphopantothenate + ADP + H(+) [RHEA:16373]
Step 3 of 5: phosphopantothenoylcysteine decarboxylase (EC 4.1.1.36); phosphopantothenate--cysteine ligase (CTP) (EC 6.3.2.5). Genes: coaBC (E3T27_08930, A0A4R8ZHU2)
  N-[(R)-4-phosphopantothenoyl]-L-cysteine + H(+) = (R)-4'-phosphopantetheine + CO2 [RHEA:16793]
  (R)-4'-phosphopantothenate + L-cysteine + CTP = N-[(R)-4-phosphopantothenoyl]-L-cysteine + CMP + diphosphate + H(+) [RHEA:19397]
Step 4 of 5: pantetheine-phosphate adenylyltransferase (EC 2.7.7.3). Genes: coaD (E3T27_15090, A0A4R8ZA75)
  (R)-4'-phosphopantetheine + ATP + H(+) = 3'-dephospho-CoA + diphosphate [RHEA:19801]
Step 5 of 5: dephospho-CoA kinase (EC 2.7.1.24). Genes: coaE (E3T27_09080, A0A4R8ZEN4)
  3'-dephospho-CoA + ATP = ADP + CoA + H(+) [RHEA:18245]
